Cellulose Metabolism in Loktanella atrilutea DSM 29326
Subsystem of EMBL GEMs Loktanella atrilutea DSM 29326, a genome-scale metabolic model of Loktanella atrilutea DSM 29326. It holds 3 reactions and 2 genes.
The model file names no subsystems; reactions are grouped by the subsystem or pathway that their identifiers have in BiGG, VMH, KEGG or MetaCyc, so a group may be only a fragment of its pathway.

reaction | equation | compartment | EC | gene rule | PMID
CELASE2: Celluase | 2 H2O + Cellulose (n=6 repeating units) -> 3 Cellobiose | cytosol | - | - | -
CEPA: Cellobiose phosphorylase | Phosphate + Cellobiose <-> D-Glucose 1-phosphate + D-Glucose | cytosol | 2.4.1.20 | WP_072857237.1 | -
EGLUCe: Endoglucanase (beta-1,4 glc) (extracellular) | 124 H2O + Celluose (n=500 repeating units, beta-1,4 glc) -> 125 Cellulose (n=4 repeating units) | extracellular space | - | WP_072858180.1 | -

Genes: WP_072857237.1, WP_072858180.1